Organism: Hordeum vulgare
Source: MapMan bin assignment (PLAZA 5.0)

Recombinase (1):
Horvu_MOREX_5H01G221400

DMC1-recruitment protein (2):
Horvu_MOREX_3H01G098200 Horvu_MOREX_3H01G110600

RAD51c-XRCC3 accessory DSB repair heterodimer (2):
Horvu_MOREX_2H01G278600, Horvu_MOREX_6H01G286800

RPA presynaptic filament assembly factor complex (15):
Horvu_MOREX_1H01G135600, Horvu_MOREX_2H01G095400, Horvu_MOREX_2H01G211900, Horvu_MOREX_2H01G464200, Horvu_MOREX_3H01G034600, Horvu_MOREX_3H01G195800, Horvu_MOREX_3H01G228200, Horvu_MOREX_3H01G240600, Horvu_MOREX_4H01G366600, Horvu_MOREX_4H01G385700, Horvu_MOREX_5H01G209500, Horvu_MOREX_6H01G350900, Horvu_MOREX_6H01G508200, Horvu_MOREX_6H01G601800, Horvu_MOREX_7H01G596000

HOP2-MND1 presynaptic filament stabilization complex (2):
Horvu_MOREX_4H01G045200, Horvu_MOREX_5H01G296300

MapMan bin: Cell cycle organisation > mitosis and meiosis > meiotic recombination > DNA strand exchange
Identifier: 13.3.5.4
Parent bin: Cell cycle organisation > mitosis and meiosis > meiotic recombination
Child terms with annotated genes: Cell cycle organisation > mitosis and meiosis > meiotic recombination > DNA strand exchange > recombinase (DMC1) (1); Cell cycle organisation > mitosis and meiosis > meiotic recombination > DNA strand exchange > DMC1-recruitment protein (BRCA2) (2); Cell cycle organisation > mitosis and meiosis > meiotic recombination > DNA strand exchange > RAD51c-XRCC3 accessory DSB repair heterodimer (2); Cell cycle organisation > mitosis and meiosis > meiotic recombination > DNA strand exchange > RPA presynaptic filament assembly factor complex (15); Cell cycle organisation > mitosis and meiosis > meiotic recombination > DNA strand exchange > HOP2-MND1 presynaptic filament stabilization complex (2)
